Mugineic acid biosynthesis

Organism: Setaria viridis
Source: Plant Reactome R-SVI-9025754

Inferred computationally, by protein orthology, from the curated rice pathway; names of forms and residue numbers follow that pathway's proteins.

Part of: Response to iron deficiency

Steps (the source gives no order; links and order are inferred where one step's product is used by another):

Reaction 1: Synthesis of SAM
L-Met + H2O + ATP => PPi + AdoMet + Pi
Location: cytosol
Enzyme or catalyst: SAM Synthase, methionine adenosyltransferase activity (EC 2.5.1.6)
Where:
  L-Met = L-methionine zwitterion
  AdoMet = S-adenosyl-L-methionine zwitterion
  SAM Synthase = any of LOC117855533, LOC117846975, LOC117857290
Next: step 2

Reaction 2: Synthesis of nicotianamine
AdoMet => 5'-methylthioadenosine + nicotianamine
Location: cytosol
Enzyme or catalyst: NAS, nicotianamine synthase activity (EC 2.5.1.43)
Where:
  5'-methylthioadenosine = 5'-S-methyl-5'-thioadenosine
  nicotianamine = (S,S,S)-nicotianamine
  NAS = any of LOC117844590, LOC117843618

Reaction 3: Synthesis of DMA
3''-deamino-3''-oxonicotianamine + NADPH => 2'-deoxymugineic acid + NADP+
Location: cytosol
Enzyme or catalyst: LOC117835953, 3''-deamino-3''-oxonicotianamine reductase activity (EC 1.1.1.285)
Leads on, in another pathway, to: DMA efflux mediated by TOM2 (in Iron uptake and transport in root vascular system); DMA efflux mediated by TOM1 (in Iron uptake and transport in root vascular system)

Participating genes (6): LOC117835953, LOC117843618, LOC117844590, LOC117846975, LOC117855533, LOC117857290